# Vesicle trafficking > exocytic trafficking > exocytosis regulation > Exocyst-associated SCD complex > component SCD1

Organism: Helianthus annuus
Source: MapMan bin assignment (PLAZA 5.0)

Genes assigned to this bin (1):
- HanXRQChr17g0558431

Identifier: 22.5.2.1.1
Parent bin: Vesicle trafficking > exocytic trafficking > exocytosis regulation > Exocyst-associated SCD complex
